S-adenosyl-L-methionine biosynthesis in Roseovarius faecimaris

Class: Amino-acid biosynthesis. Proteins placed by automatic annotation (unreviewed entries).

Sub-pathway: S-adenosyl-L-methionine from L-methionine
Step 1 of 1: methionine adenosyltransferase (EC 2.5.1.6). Genes: metK (EI983_11530, A0A6I6J272)
  L-methionine + ATP + H2O = S-adenosyl-L-methionine + phosphate + diphosphate [RHEA:21080]
